Solute transport > primary active transport > V-type ATPase complex > membrane V0 subcomplex > subunit d
Carica papaya, MapMan bin assignment (PLAZA 5.0)

Identifier: 24.1.1.1.3
Parent bin: Solute transport > primary active transport > V-type ATPase complex > membrane V0 subcomplex

Genes assigned to this bin (1):
- Cpa.g.sc14.35
